Organism: Rubellimicrobium mesophilum DSM 19309. Proteins placed by automatic annotation (unreviewed entries).

Sub-pathway: spermidine from putrescine
Step 1 of 1: spermidine synthase (EC 2.5.1.16). Genes: speE (Rumeso_04603, A0A017HI74)
  S-adenosyl 3-(methylsulfanyl)propylamine + putrescine = S-methyl-5'-thioadenosine + spermidine + H(+) [RHEA:12721]

Pathway: spermidine biosynthesis (amine and polyamine biosynthesis) in Rubellimicrobium mesophilum DSM 19309.
